Clusters of the STRING functional association network
Organism: Streptomyces hygroscopicus subsp. hygroscopicus

Mixed, incl. Protein kinase domain, and Forkhead associated domain: GCA_001553435_01170, SHXM_06173, SHXM_06206, GCA_001553435_01303, GCA_001553435_02087, SHXM_05557, SHXM_05556, SHXM_05528, SHXM_05527, SHXM_05526, SHXM_05525, SHXM_05524, SHXM_05523, SHXM_05492, SHXM_05491, SHXM_05490, SHXM_05489, GCA_001553435_02214, SHXM_05487, SHXM_05485, GCA_001553435_02462, SHXM_04299, SHXM_04298, SHXM_08620, SHXM_03363, SHXM_05997, SHXM_04975, SHXM_00705, GCA_001553435_04153, SHXM_00759, SHXM_04671, SHXM_04670, GCA_001553435_05475, GCA_001553435_05476, SHXM_03657, SHXM_09055, GCA_001553435_06301, GCA_001553435_06591, GCA_001553435_06592, SHXM_05927, GCA_001553435_07775, GCA_001553435_08083, SHXM_05728
Mixed, incl. Protein kinase domain, and Forkhead associated domain: GCA_001553435_01170, SHXM_06173, SHXM_06206, GCA_001553435_01303, GCA_001553435_02087, SHXM_05557, SHXM_05556, SHXM_05528, SHXM_05527, SHXM_05526, SHXM_05525, SHXM_05524, SHXM_05523, GCA_001553435_02462, SHXM_04299, SHXM_04298, SHXM_08620, SHXM_03363, SHXM_05997, SHXM_04975, SHXM_00705, GCA_001553435_04153, SHXM_00759, SHXM_04671, SHXM_04670, GCA_001553435_05475, GCA_001553435_05476, SHXM_03657, SHXM_09055, GCA_001553435_06301, GCA_001553435_06591, GCA_001553435_06592, SHXM_05927, GCA_001553435_07775, GCA_001553435_08083, SHXM_05728
Protein kinase domain, and Forkhead associated domain: SHXM_06173, SHXM_06206, GCA_001553435_01303, GCA_001553435_02087, SHXM_05557, SHXM_05556, SHXM_05528, SHXM_05527, SHXM_05526, SHXM_05525, SHXM_05524, SHXM_05523, GCA_001553435_02462, SHXM_04299, SHXM_04298, SHXM_08620, SHXM_03363, SHXM_05997, SHXM_04975, SHXM_00759, SHXM_04671, SHXM_04670, SHXM_03657, SHXM_09055, GCA_001553435_06301, SHXM_05927, GCA_001553435_07775, GCA_001553435_08083, SHXM_05728
Protein kinase domain, and Forkhead associated domain: SHXM_06173, GCA_001553435_01303, GCA_001553435_02087, SHXM_05557, SHXM_05556, SHXM_05528, SHXM_05527, SHXM_05526, SHXM_05525, SHXM_05524, SHXM_05523, SHXM_04299, SHXM_04298, SHXM_08620, SHXM_03363, SHXM_05997, SHXM_04975, SHXM_03657, SHXM_09055, GCA_001553435_06301, SHXM_05927, GCA_001553435_07775, GCA_001553435_08083, SHXM_05728
Mixed, incl. Protein kinase, ATP binding site, and Forkhead associated domain: GCA_001553435_01303, GCA_001553435_02087, SHXM_05557, SHXM_05556, SHXM_04299, SHXM_03363, SHXM_04975, SHXM_09055, GCA_001553435_06301, GCA_001553435_07775, GCA_001553435_08083, SHXM_05728
Mixed, incl. Forkhead associated domain, and Protein kinase, ATP binding site: SHXM_05557, SHXM_05556, SHXM_04299, SHXM_03363, SHXM_09055, GCA_001553435_06301, GCA_001553435_08083
Mixed, incl. Forkhead-associated (FHA) domain, and PASTA: SHXM_05528, SHXM_05527, SHXM_05526, SHXM_05525, SHXM_05524, SHXM_05523, SHXM_04298, SHXM_08620, SHXM_03657, SHXM_05927
PASTA, and Forkhead-associated (FHA) domain: SHXM_05528, SHXM_05527, SHXM_05526, SHXM_05523, SHXM_03657
Redox-active center, and Anti-sigma factor, zinc-finger domain superfamily: SHXM_05492, SHXM_05491, SHXM_05490, SHXM_05489, GCA_001553435_02214
Mixed, incl. Trigger factor/SurA domain superfamily, and Domain of unknown function DUF1524: SHXM_04649, SHXM_04812, SHXM_04814, GCA_001553435_05695, GCA_001553435_05696, SHXM_04815, SHXM_04816
Mixed, incl. Phosphate ion transport, and Ppx/GppA phosphatase family: GCA_001553435_00652, SHXM_02447, SHXM_03412, SHXM_03413, SHXM_07308, GCA_001553435_04916, SHXM_00127, SHXM_05101, ppk, SHXM_04796, SHXM_04797, SHXM_04798, SHXM_04799, SHXM_04800, SHXM_04802, GCA_001553435_05683, SHXM_08537, SHXM_05841, SHXM_05842, SHXM_05843, pstB, SHXM_05845, SHXM_05846, SHXM_05847, SHXM_05921, SHXM_05922, SHXM_05923, SHXM_05924
Mixed, incl. Ppx/GppA phosphatase family, and RelA/SpoT: SHXM_02447, SHXM_07308, GCA_001553435_04916, SHXM_04796, SHXM_04797, SHXM_04798, SHXM_04799, SHXM_04800, SHXM_04802, GCA_001553435_05683, SHXM_05921, SHXM_05922, SHXM_05923, SHXM_05924
Mixed, incl. RelA/SpoT, and Ppx/GppA phosphatase family: SHXM_02447, SHXM_07308, GCA_001553435_04916, SHXM_05921, SHXM_05922, SHXM_05923, SHXM_05924
Biosynthesis of type II polyketide backbone: GCA_001553435_01288, GCA_001553435_01289, GCA_001553435_01290, GCA_001553435_01291, GCA_001553435_01292
Transglycosylase-like domain, and Ppx/GppA phosphatase: SHXM_04798, SHXM_04799, SHXM_04800, SHXM_04802, GCA_001553435_05683
Phosphate ion transport, and Polyphosphate kinase activity: GCA_001553435_00652, SHXM_03412, SHXM_03413, SHXM_00127, SHXM_05101, ppk, SHXM_08537, pstB, SHXM_05845, SHXM_05846, SHXM_05847
Phosphate ion transmembrane transport, and Phosphate transport: SHXM_05101, pstB, SHXM_05845, SHXM_05846, SHXM_05847
Mixed, incl. tRNA modification, and NMT1-like family: SHXM_06136, SHXM_06138, SHXM_06139, SHXM_06140, tsaD, SHXM_06142, SHXM_06146, SHXM_06154, GCA_001553435_01159, SHXM_03119, SHXM_03118, SHXM_03116, SHXM_03115, SHXM_07299, miaB, GCA_001553435_03494, SHXM_07302, SHXM_07303, GCA_001553435_03497, miaA, SHXM_07306, hflX, SHXM_07382, trmB
Mixed, incl. tRNA processing, and NMT1-like family: SHXM_03119, SHXM_03118, SHXM_03116, SHXM_03115, SHXM_07299, miaB, GCA_001553435_03494, SHXM_07302, SHXM_07303, GCA_001553435_03497, miaA, SHXM_07306, hflX, SHXM_07382, trmB
Mixed, incl. Methylthiotransferase, and Antitoxin Rv0909/MT0933: miaB, SHXM_07303, GCA_001553435_03497, miaA, SHXM_07306, hflX
Mixed, incl. Methyltransferase complex, and TRAM domain: SHXM_03119, SHXM_03118, SHXM_03116, SHXM_03115, SHXM_07382, trmB
tRNA threonylcarbamoyladenosine modification, and N-terminal protein amino acid acetylation: SHXM_06136, SHXM_06139, SHXM_06140, tsaD, SHXM_06142
Mixed, incl. CNNM, transmembrane domain, and Ribosome biogenesis: SHXM_01679, SHXM_01680, SHXM_03128, SHXM_05640, SHXM_05639, SHXM_02368, SHXM_02369, SHXM_04168, SHXM_04167, SHXM_04164, SHXM_04163, GCA_001553435_02942, GCA_001553435_02943, GCA_001553435_02945, SHXM_04161, rnz, SHXM_04158, ybeY, SHXM_04156, SHXM_04154, era, SHXM_08365, SHXM_04138
CNNM, transmembrane domain, and Ribosome biogenesis: SHXM_01679, SHXM_01680, SHXM_03128, SHXM_05640, SHXM_05639, SHXM_02368, SHXM_02369, SHXM_04158, ybeY, SHXM_04156, SHXM_04154, era, SHXM_08365, SHXM_04138
Mixed, incl. PhoH-like protein, and Cytidine deamination: SHXM_04158, ybeY, SHXM_04156, SHXM_04154, era
CNNM, transmembrane domain: SHXM_01679, SHXM_01680, SHXM_05640, SHXM_05639, SHXM_02368, SHXM_02369
Mixed, incl. HIT domain, and 3-tRNA processing endoribonuclease activity: SHXM_04168, SHXM_04167, GCA_001553435_02945, SHXM_04161, rnz
MbtH-like protein, and Condensation domain: GCA_001553435_01595, GCA_001553435_03813, SHXM_00800, SHXM_00802, GCA_001553435_04369, GCA_001553435_04429, GCA_001553435_05095, SHXM_04319, GCA_001553435_06517, SHXM_09178, GCA_001553435_06838, GCA_001553435_08034
Mixed, incl. ABC transporter transmembrane region, and ABC-2 family transporter protein: SHXM_05659, SHXM_01615, SHXM_01616, SHXM_06723, SHXM_06906, SHXM_06907, SHXM_06309, SHXM_03094, SHXM_02916, SHXM_02917, SHXM_05725, SHXM_05724, SHXM_05723, SHXM_05432, SHXM_05431, htpX, SHXM_05429, SHXM_05427, SHXM_05426, SHXM_05425, SHXM_05424, SHXM_02404, SHXM_02439, SHXM_04279, GCA_001553435_03532, SHXM_03793, GCA_001553435_04262, GCA_001553435_04263, GCA_001553435_04553, GCA_001553435_04639, SHXM_05192, GCA_001553435_04735, GCA_001553435_04979, GCA_001553435_05113, GCA_001553435_05114, GCA_001553435_05115, SHXM_07016, SHXM_07015, SHXM_08492, GCA_001553435_05762, SHXM_02803, SHXM_08965, SHXM_09053, SHXM_03242, GCA_001553435_06556, SHXM_08868, SHXM_08869, SHXM_08872, SHXM_08873, SHXM_05887, SHXM_05888, SHXM_04331, SHXM_04330, GCA_001553435_07016, SHXM_00824, SHXM_00825, GCA_001553435_07858, GCA_001553435_07859
ABC transporter transmembrane region, and Siderophore transport: SHXM_01615, SHXM_01616, SHXM_06723, SHXM_06309, SHXM_03094, SHXM_02404, SHXM_04279, GCA_001553435_03532, GCA_001553435_04262, GCA_001553435_04263, GCA_001553435_04553, GCA_001553435_04735, SHXM_07016, SHXM_07015, SHXM_08492, SHXM_02803, SHXM_08965, SHXM_03242, SHXM_08868, SHXM_08869, SHXM_05887, SHXM_05888, GCA_001553435_07016, SHXM_00824, SHXM_00825, GCA_001553435_07858, GCA_001553435_07859
ABC transporter transmembrane region, and Siderophore transport: SHXM_01615, SHXM_01616, SHXM_06309, SHXM_03094, SHXM_02404, GCA_001553435_04262, GCA_001553435_04263, GCA_001553435_04735, SHXM_02803, SHXM_08965, SHXM_08868, SHXM_08869, SHXM_05887, SHXM_05888, SHXM_00824, SHXM_00825, GCA_001553435_07858, GCA_001553435_07859
ABC transporter transmembrane region, and Siderophore transport: SHXM_01615, SHXM_01616, SHXM_06309, SHXM_03094, SHXM_02404, GCA_001553435_04262, GCA_001553435_04263, SHXM_02803, SHXM_08965, SHXM_00824, SHXM_00825, GCA_001553435_07858, GCA_001553435_07859
Siderophore transport, and Cysteine-type peptidase activity: SHXM_06309, SHXM_03094, SHXM_08965, SHXM_00824, SHXM_00825
MbtH-like domain, and Condensation domain: GCA_001553435_03813, SHXM_00802, GCA_001553435_04429, GCA_001553435_05095, SHXM_04319, GCA_001553435_06517
Mixed, incl. Sel1 repeat, and Sel1-like repeat: SHXM_04279, GCA_001553435_03532, GCA_001553435_04553, SHXM_03242, GCA_001553435_07016
Mixed, incl. ABC-2 family transporter protein, and Domain of unknown function (DUF4162): SHXM_05659, SHXM_06906, SHXM_06907, SHXM_02916, SHXM_02917, SHXM_05725, SHXM_05724, SHXM_05723, SHXM_05432, SHXM_05431, htpX, SHXM_05429, SHXM_05427, SHXM_05426, SHXM_05425, SHXM_05424, SHXM_02439, SHXM_03793, GCA_001553435_04639, SHXM_05192, GCA_001553435_04979, GCA_001553435_05113, GCA_001553435_05114, GCA_001553435_05115, GCA_001553435_05762, SHXM_09053, GCA_001553435_06556, SHXM_04331, SHXM_04330
Mixed, incl. ABC-2 family transporter protein, and Domain of unknown function (DUF4162): SHXM_05659, SHXM_06906, SHXM_06907, SHXM_02916, SHXM_02917, SHXM_02439, SHXM_03793, GCA_001553435_04639, SHXM_05192, GCA_001553435_04979, GCA_001553435_05113, GCA_001553435_05114, GCA_001553435_05115, GCA_001553435_06556, SHXM_04331, SHXM_04330
Mixed, incl. ABC-2 family transporter protein, and Domain of unknown function (DUF4162): SHXM_05659, SHXM_06906, SHXM_06907, SHXM_02916, SHXM_02917, SHXM_02439, SHXM_03793, GCA_001553435_04639, SHXM_05192, GCA_001553435_04979, GCA_001553435_06556
Glycoside transport, and Domain of unknown function (DUF4162): SHXM_05659, SHXM_06906, SHXM_06907, GCA_001553435_04639, SHXM_05192, GCA_001553435_06556
Mixed, incl. ABC-2 family transporter protein, and Peptidase M48, protease HtpX, putative: SHXM_05432, SHXM_05431, htpX, SHXM_05429, SHXM_05427, SHXM_05426, SHXM_05425, SHXM_05424
